Organism: Homo sapiens

Components:
- EEF2 (Elongation factor 2, UniProt P13639)
- TRAF7 (E3 ubiquitin-protein ligase TRAF7, UniProt Q6Q0C0)
- SLC25A48 (Solute carrier family 25 member 48, UniProt Q6ZT89)

hu.MAP: huMAP3_09711.1
Evidence: machine learning method evidence used in automatic assertion (ECO:0008004)

Complex: Predicted complex EEF2-SLC25A48-TRAF7
Complex Portal accession: CPX-10694